A KEGG organism pathway
Organism: Propithecus coquereli (Coquerel's sifaka) (Eukaryotes > Animals > Mammals > Primates)
Projected from a reference pathway through KEGG orthologs, so not all of it need apply to this organism.

Reaction sequence 1:
1. 7-Dehydrocholesterol => Vitamin D3. 7-Dehydrocholesterol + hn <=> Vitamin D3 (R03311). Non-enzymatic.
2. Vitamin D3 => Calcidiol. Calcidiol + [Oxidized NADPH---hemoprotein reductase] + H2O <=> Vitamin D3 + [Reduced NADPH---hemoprotein reductase] + Oxygen (R03611, EC 1.14.14.24). Catalysed by vitamin D 25-hydroxylase: CYP2R1 (105818445).
3. Calcidiol => Calcitriol. Calcidiol + 2 Reduced adrenal ferredoxin + 2 H+ + Oxygen <=> Calcitriol + Oxidized adrenal ferredoxin + H2O (R03610, EC 1.14.15.18). Catalysed by calcidiol 1-monooxygenase (25-hydroxyvitamin D3 1alpha-hydroxylase): CYP27B1 (105816771).

Reaction sequence 2 (genes listed for only part of it):
1. trans,trans-Farnesyl diphosphate => Presqualene diphosphate. 2 trans,trans-Farnesyl diphosphate <=> Diphosphate + Presqualene diphosphate (R00702, EC 2.5.1.21). Catalysed by farnesyl-diphosphate farnesyltransferase: FDFT1 (105811638).
2. Presqualene diphosphate => Squalene. Presqualene diphosphate + NADPH + H+ <=> Diphosphate + Squalene + NADP+ (R02872, EC 2.5.1.21). Catalysed by farnesyl-diphosphate farnesyltransferase: FDFT1.
3. Squalene => (S)-2,3-Epoxysqualene. Squalene + Oxygen + [Reduced NADPH---hemoprotein reductase] <=> (S)-2,3-Epoxysqualene + [Oxidized NADPH---hemoprotein reductase] + H2O (R02874, EC 1.14.14.17). Catalysed by squalene monooxygenase: SQLE (105823589).
4. (S)-2,3-Epoxysqualene <=> Lanosterol (R03199, EC 5.4.99.7). Catalysed by lanosterol synthase: LSS (105817078).
5. Lanosterol => 4,4-Dimethyl-5alpha-cholesta-8,14,24-trien-3beta-ol. Lanosterol + 3 [Reduced NADPH---hemoprotein reductase] + 3 Oxygen <=> 4,4-Dimethyl-5alpha-cholesta-8,14,24-trien-3beta-ol + Formate + 3 [Oxidized NADPH---hemoprotein reductase] + 4 H2O (R05640, EC 1.14.14.154). Catalysed by sterol 14alpha-demethylase: CYP51A1 (105820124).
6. 4,4-Dimethyl-5alpha-cholesta-8,14,24-trien-3beta-ol => 14-Demethyllanosterol. 14-Demethyllanosterol + NADP+ <=> 4,4-Dimethyl-5alpha-cholesta-8,14,24-trien-3beta-ol + NADPH + H+ (R05639, EC 1.3.1.70). Catalysed by Delta14-sterol reductase: TM7SF2 (105827342); Delta14-sterol reductase (lamin-B receptor): LBR (105810144).
7. 14-Demethyllanosterol => 4alpha-Methylzymosterol-4-carboxylate. Reaction R07509. No gene is listed for this step.
8. 4alpha-Methylzymosterol-4-carboxylate => 3-Keto-4-methylzymosterol. 4alpha-Methylzymosterol-4-carboxylate + NADP+ <=> 3-Keto-4-methylzymosterol + NADPH + H+ + CO2 (R07494, EC 1.1.1.170). Catalysed by sterol-4alpha-carboxylate 3-dehydrogenase (decarboxylating): NSDHL (105822899).
9. 3-Keto-4-methylzymosterol => 4alpha-Methylzymosterol. 3-Keto-4-methylzymosterol + NADPH + H+ <=> 4alpha-Methylzymosterol + NADP+ (R07495, EC 1.1.1.270). Catalysed by 17beta-estradiol 17-dehydrogenase / 3beta-hydroxysteroid 3-dehydrogenase: HSD17B7 (105806403).
10. 4alpha-Methylzymosterol => 4alpha-Carboxy-5alpha-cholesta-8,24-dien-3beta-ol. Reaction R12403. No gene is listed for this step.
11. 4alpha-Carboxy-5alpha-cholesta-8,24-dien-3beta-ol => Zymosterone. 4alpha-Carboxy-5alpha-cholesta-8,24-dien-3beta-ol + NADP+ <=> Zymosterone + NADPH + H+ + CO2 (R12404, EC 1.1.1.170). Catalysed by sterol-4alpha-carboxylate 3-dehydrogenase (decarboxylating): NSDHL.
12. Zymosterone => Zymosterol. Zymosterone + NADPH + H+ <=> Zymosterol + NADP+ (R12405, EC 1.1.1.270). Catalysed by 17beta-estradiol 17-dehydrogenase / 3beta-hydroxysteroid 3-dehydrogenase: HSD17B7.
13. Zymosterol <=> 5alpha-Cholest-8-en-3beta-ol. Zymosterol + NADPH + H+ <=> 5alpha-Cholest-8-en-3beta-ol + NADP+ (R07498, EC 1.3.1.72). Catalysed by Delta24-sterol reductase: DHCR24 (105806346).
14. 5alpha-Cholest-8-en-3beta-ol => Lathosterol. Lathosterol <=> 5alpha-Cholest-8-en-3beta-ol (R03353, EC 5.3.3.5). Catalysed by cholestenol Delta-isomerase: EBP (105816787).
15. Lathosterol => 7-Dehydrocholesterol. Lathosterol + 2 Ferrocytochrome b5 + Oxygen + 2 H+ <=> 7-Dehydrocholesterol + 2 Ferricytochrome b5 + 2 H2O (R07215, EC 1.14.19.20). Catalysed by Delta7-sterol 5-desaturase: SC5D (105810866).
16. 7-Dehydrocholesterol => Cholesterol. Cholesterol + NAD+ <=> 7-Dehydrocholesterol + NADH + H+ (R01451, EC 1.3.1.21). Catalysed by 7-dehydrocholesterol reductase: DHCR7 (105827418). Alternatively: Cholesterol + NADP+ <=> 7-Dehydrocholesterol + NADPH + H+ (R01456, EC 1.3.1.21). Catalysed by 7-dehydrocholesterol reductase: DHCR7.

Further reactions:
* Obtusifoliol => 4alpha-Methyl-5alpha-ergosta-8,14,24(28)-trien-3beta-ol. Obtusifoliol + 3 [Reduced NADPH---hemoprotein reductase] + 3 Oxygen <=> 4alpha-Methyl-5alpha-ergosta-8,14,24(28)-trien-3beta-ol + Formate + 3 [Oxidized NADPH---hemoprotein reductase] + 4 H2O (R05731, EC 1.14.14.154). Catalysed by sterol 14alpha-demethylase: CYP51A1.
* 4alpha-Methyl-5alpha-ergosta-8,14,24(28)-trien-3beta-ol => 4alpha-Methylfecosterol. 4alpha-Methyl-5alpha-ergosta-8,14,24(28)-trien-3beta-ol + NADPH + H+ <=> 4alpha-Methylfecosterol + NADP+ (R07483, EC 1.3.1.70). Catalysed by Delta14-sterol reductase: TM7SF2.
* 4alpha-Methylfecosterol <=> 24-Methylenelophenol (R07484, EC 5.3.3.5). Catalysed by cholestenol Delta-isomerase: EBP.
* Delta7-Avenasterol => 5-Dehydroavenasterol. Delta7-Avenasterol + 2 Ferrocytochrome b5 + Oxygen + 2 H+ <=> 5-Dehydroavenasterol + 2 Ferricytochrome b5 + 2 H2O (R07486, EC 1.14.19.20). Catalysed by Delta7-sterol 5-desaturase: SC5D.
* 5-Dehydroavenasterol <=> Isofucosterol (R07487, EC 1.3.1.21). Catalysed by 7-dehydrocholesterol reductase: DHCR7.
* Isofucosterol => beta-Sitosterol. Isofucosterol + NADPH + H+ <=> beta-Sitosterol + NADP+ (R07488, EC 1.3.1.-). Catalysed by Delta24-sterol reductase: DHCR24.
* Episterol => 5-Dehydroepisterol. Episterol + 2 Ferrocytochrome b5 + Oxygen + 2 H+ <=> 5-Dehydroepisterol + 2 Ferricytochrome b5 + 2 H2O (R07491, EC 1.14.19.20). Catalysed by Delta7-sterol 5-desaturase: SC5D.
* 5-Dehydroepisterol <=> 24-Methylenecholesterol (R07492, EC 1.3.1.21). Catalysed by 7-dehydrocholesterol reductase: DHCR7.
* 24-Methylenecholesterol => Campesterol. 24-Methylenecholesterol + NADPH + H+ <=> Campesterol + NADP+ (R07493, EC 1.3.1.-). Catalysed by Delta24-sterol reductase: DHCR24.
* Episterol => 5,7,24(28)-Ergostatrienol. Episterol + 2 Ferrocytochrome b5 + Oxygen + 2 H+ <=> 5,7,24(28)-Ergostatrienol + 2 Ferricytochrome b5 + 2 H2O (R07505). Catalysed by Delta7-sterol 5-desaturase: SC5D.
* 24-Methylenecholesterol => 24-epi-Campesterol. 24-Methylenecholesterol + NADPH + H+ <=> 24-epi-Campesterol + NADP+ (R11096, EC 1.3.1.-). Catalysed by Delta24-sterol reductase: DHCR24.
* Lanosterol <=> 24,25-Dihydrolanosterol. Lanosterol + NADPH + H+ <=> 24,25-Dihydrolanosterol + NADP+ (R03689, EC 1.3.1.72). Catalysed by Delta24-sterol reductase: DHCR24.
* Lanosterol => 4,4-Dimethyl-5alpha-cholesta-8,14,24-trien-3beta-ol. Lanosterol + 6 Reduced ferredoxin + 6 H+ + 3 Oxygen <=> 4,4-Dimethyl-5alpha-cholesta-8,14,24-trien-3beta-ol + Formate + 6 Oxidized ferredoxin + 4 H2O (R12323, EC 1.14.15.36). Catalysed by sterol 14alpha-demethylase: CYP51A1.
* 14-Demethyllanosterol <=> 4,4-Dimethyl-5alpha-cholesta-8-en-3beta-ol. 14-Demethyllanosterol + NADPH + H+ <=> 4,4-Dimethyl-5alpha-cholesta-8-en-3beta-ol + NADP+ (R07499, EC 1.3.1.72). Catalysed by Delta24-sterol reductase: DHCR24.
* Zymosterol <=> 5alpha-Cholesta-7,24-dien-3beta-ol (R04804, EC 5.3.3.5). Catalysed by cholestenol Delta-isomerase: EBP.
* 7-Dehydrodesmosterol <=> 7-Dehydrocholesterol. 7-Dehydrodesmosterol + NADPH + H+ <=> 7-Dehydrocholesterol + NADP+ (R07507, EC 1.3.1.72). Catalysed by Delta24-sterol reductase: DHCR24.
* Lathosterol <=> 5alpha-Cholesta-7,24-dien-3beta-ol. Lathosterol + NADP+ <=> 5alpha-Cholesta-7,24-dien-3beta-ol + NADPH + H+ (R05703, EC 1.3.1.72). Catalysed by Delta24-sterol reductase: DHCR24.
* Cholesterol <=> Desmosterol. Cholesterol + NADP+ <=> Desmosterol + H+ + NADPH (R01457, EC 1.3.1.72). Catalysed by Delta24-sterol reductase: DHCR24.
* Cholesterol <=> Cholesterol ester. Acyl-CoA + Cholesterol <=> CoA + Cholesterol ester (R01461, EC 2.3.1.26). Catalysed by sterol O-acyltransferase: SOAT2 (105818570), SOAT1 (105812143).
* Cholesterol ester => Cholesterol. Cholesterol ester + H2O <=> Cholesterol + Fatty acid (R01462, EC 3.1.1.13). Catalysed by lysosomal acid lipase/cholesteryl ester hydrolase: LIPA (105822717); bile salt-stimulated lipase: CEL (105806508).
* Calcidiol => Secalciferol. Calcidiol + 2 Reduced adrenal ferredoxin + 2 H+ + Oxygen <=> Secalciferol + 2 Oxidized adrenal ferredoxin + H2O (R09516, EC 1.14.15.16). Catalysed by vitamin D3 24-hydroxylase: CYP24A1 (105811599).
* Calcitriol => Calcitetrol. Calcitriol + 2 Reduced adrenal ferredoxin + 2 H+ + Oxygen <=> Calcitetrol + 2 Oxidized adrenal ferredoxin + H2O (R09515, EC 1.14.15.16). Catalysed by vitamin D3 24-hydroxylase: CYP24A1.

Compounds on the reference map, across all species:
Cholesterol; trans,trans-Farnesyl diphosphate; Squalene; (S)-2,3-Epoxysqualene; 7-Dehydrocholesterol; Lathosterol; Calcidiol; Calcitriol; Ergosterol; Lanosterol; beta-Sitosterol; Campesterol; Desmosterol; Cycloartenol; Obtusifoliol; Cycloeucalenol; Cholesterol ester; Presqualene diphosphate; 5alpha-Cholest-8-en-3beta-ol; Fecosterol; 4alpha-Methylzymosterol; 7-Dehydrodesmosterol; 14-Demethyllanosterol; 24,25-Dihydrolanosterol; Zymosterol; 5alpha-Cholesta-7,24-dien-3beta-ol; Ergosta-5,7,22,24(28)-tetraen-3beta-ol; Vitamin D2; Stigmasterol; Vitamin D3; Secalciferol; Brassicasterol; Isofucosterol; 24-Methylidenecycloartanol; 4,4-Dimethyl-5alpha-cholesta-8,14,24-trien-3beta-ol; 4alpha-Methyl-5alpha-ergosta-8,14,24(28)-trien-3beta-ol; 24-Methylenelophenol; 24-Ethylidenelophenol; 4alpha-Methylfecosterol; Episterol; 5-Dehydroepisterol; 24-Methylenecholesterol; Delta7-Avenasterol; 5-Dehydroavenasterol; 4alpha-Methylzymosterol-4-carboxylate; 3-Keto-4-methylzymosterol; 4,4-Dimethyl-5alpha-cholesta-8-en-3beta-ol; Calcitetrol; 24-epi-Campesterol; 4alpha-Carboxy-5alpha-cholesta-8,24-dien-3beta-ol; 3beta-Hydroxy-4beta,14alpha-dimethyl-9beta,19-cyclo-5alpha-ergost-24(24(1))-en-4alpha-carboxylate; 3beta-Hydroxyergosta-7,24(24(1))-dien-4alpha-carboxylate; 4alpha-Carboxy-stigmasta-7,24(24(1))-dien-3beta-ol; Cycloeucalenone; Episterone; Avenastenone; Zymosterone

The pathway described above: Steroid biosynthesis - Propithecus coquereli (Coquerel's sifaka)
KEGG pathway pcoq00100
Class: Metabolism > Lipid metabolism

Modules complete in this genome:
* Cholecalciferol biosynthesis (M00103)

Related pathways:
* Primary bile acid biosynthesis; Steroid hormone biosynthesis; Terpenoid backbone biosynthesis
